Pentose phosphate pathway in Psychrobacter glaciei
Subsystem of Psychrobacter_glaciei_S33_bc28_testmultiplegenomes (TheMEMOLab/SalmonMicrobialGenomeAtlas_SMGA), a genome-scale metabolic model of Psychrobacter glaciei. It holds 8 reactions and 7 genes.
The model file names no subsystems; reactions are grouped by the subsystem or pathway that their identifiers have in BiGG, VMH, KEGG or MetaCyc, so a group may be only a fragment of its pathway.

- ATP + D-Ribose => H+ + ADP + Alpha-D-Ribose 5-phosphate in the cytosol. ATP D ribose 5 phosphotransferase (EC 2.7.1.15), encoded by Psychrobacter_glaciei_S33_bc28__testmultiplegenomes.RAST.CDS.1427.
- ATP + Alpha-D-Ribose 5-phosphate <=> H+ + AMP + 5-Phospho-alpha-D-ribose 1-diphosphate in the cytosol. ATP D ribose 5 phosphate diphosphotransferase (EC 2.7.6.1), encoded by Psychrobacter_glaciei_S33_bc28__testmultiplegenomes.RAST.CDS.1980.
- Alpha-D-Ribose 5-phosphate <=> D-Ribulose 5-phosphate in the cytosol. D ribose 5 phosphate aldose ketose isomerase (EC 5.3.1.6), encoded by Psychrobacter_glaciei_S33_bc28__testmultiplegenomes.RAST.CDS.494.
- D-Ribulose 5-phosphate <=> D-Xylulose 5-phosphate in the cytosol. D Ribulose 5 phosphate 3 epimerase (EC 5.1.3.1), encoded by Psychrobacter_glaciei_S33_bc28__testmultiplegenomes.RAST.CDS.1200.
- Glyceraldehyde 3-phosphate + Sedoheptulose 7-phosphate <=> Alpha-D-Ribose 5-phosphate + D-Xylulose 5-phosphate in the cytosol. Sedoheptulose 7 phosphate D glyceraldehyde 3 phosphate glycolaldehyde transferase (EC 2.2.1.1), encoded by Psychrobacter_glaciei_S33_bc28__testmultiplegenomes.RAST.CDS.1032.
- H2O + D Glucono 1 5 lactone => H+ + D-Gluconate in the cytosol. D Glucono 1 5 lactone lactonohydrolase (EC 3.1.1.17), encoded by Psychrobacter_glaciei_S33_bc28__testmultiplegenomes.RAST.CDS.249.
- Glyceraldehyde 3-phosphate + Sedoheptulose 7-phosphate <=> D-Fructose 6-phosphate + D-Erythrose 4-phosphate in the cytosol. sedoheptulose 7 phosphate D glyceraldehyde 3 phosphate glyceronetransferase (EC 2.2.1.2), encoded by Psychrobacter_glaciei_S33_bc28__testmultiplegenomes.RAST.CDS.143.
- H+ + ADP + 2-Deoxy-D-ribose 5-phosphate <=> ATP + Deoxyribose in the cytosol. R02750 (EC 2.7.1.15), encoded by Psychrobacter_glaciei_S33_bc28__testmultiplegenomes.RAST.CDS.1427.

Genes: Psychrobacter_glaciei_S33_bc28__testmultiplegenomes.RAST.CDS.1980, Psychrobacter_glaciei_S33_bc28__testmultiplegenomes.RAST.CDS.1427, Psychrobacter_glaciei_S33_bc28__testmultiplegenomes.RAST.CDS.494, Psychrobacter_glaciei_S33_bc28__testmultiplegenomes.RAST.CDS.249, Psychrobacter_glaciei_S33_bc28__testmultiplegenomes.RAST.CDS.1200, Psychrobacter_glaciei_S33_bc28__testmultiplegenomes.RAST.CDS.1032, Psychrobacter_glaciei_S33_bc28__testmultiplegenomes.RAST.CDS.143